Fluorobenzoate degradation - Micromonospora terminaliae
KEGG pathway mtem00364
Organism: Micromonospora terminaliae (Prokaryotes > Bacteria > Actinomycetota > Micromonospora)
The steps and any description are KEGG's general ones. This genome's genes are matched to them by orthology.
Class: Metabolism > Xenobiotics biodegradation and metabolism

[Reactions]
* 5-Fluoromuconolactone => 2-Maleylacetate. 5-Fluoromuconolactone + H2O <=> 2-Maleylacetate + Hydrofluoric acid (R08120, EC 3.1.1.45). Catalysed by carboxymethylenebutenolidase: GCE86_29990.
* 3-Fluoro-cis,cis-muconate <=> 4-Fluoromuconolactone (R08116, EC 5.5.1.1). Catalysed by muconate cycloisomerase: GCE86_07790.
* 4-Fluoromuconolactone => 2-Maleylacetate. 4-Fluoromuconolactone + H2O <=> 2-Maleylacetate + Hydrofluoric acid (R08121, EC 3.1.1.45). Catalysed by carboxymethylenebutenolidase: GCE86_29990.
